One subsystem of Path2Models BMID000000140759, a genome-scale metabolic model of Drosophila virilis: 6 reactions and 4 genes.
The model assigns no subsystems; reactions are grouped by the KEGG pathway of their KEGG reaction, so a group may be only a fragment of its pathway. Arrows are two-way because the pipeline did not curate directions.

1. L-2-aminoadipate-6-semialdehyde:NAD(P)+ 6-oxidoreductase, EC 1.2.1.31
   H(+) + L-2-aminoadipate + ATP ⇌ diphosphate(3-) + L-Aminoadipate_adenylate  (intracellular)
   Genes: Aldh7A1
   KEGG R03098

2. L-2-Aminoadipate-6-semialdehyde:NAD(P)+ 6-oxidoreductase, EC 1.2.1.31
   L-Aminoadipate_adenylate + Holo-Lys2 ⇌ H(+) + AMP + alpha-Aminoadipoyl-S-acyl enzyme  (intracellular)
   Genes: Aldh7A1
   KEGG R04863

3. L-2-Aminoadipate-6-semialdehyde:NAD(P)+ 6-oxidoreductase, EC 1.2.1.31
   H(+) + alpha-Aminoadipoyl-S-acyl enzyme + NADPH ⇌ allysine zwitterion + NADP(+) + Holo-Lys2  (intracellular)
   Genes: Aldh7A1
   KEGG R04390

4. N6-(L-1,3-Dicarboxypropyl)-L-lysine:NADP+ oxidoreductase, EC 1.5.1.10, 1.5.1.9
   H2O + L-saccharopine + NADP(+) ⇌ H(+) + allysine zwitterion + NADPH + L-glutamate  (intracellular)
   Genes: LKRSDH
   KEGG R02315

5. 2-Hydroxybutane-1,2,4-tricarboxylate hydro-lyase, EC 4.2.1.114, 4.2.1.36, 4.2.1.79
   H2O + but-1-ene-1,2,4-tricarboxylate ⇌ (2R)-homocitrate  (intracellular)
   Genes: mAcon1 or Irp-1B
   KEGG R03444

6. N6-(L-1,3-Dicarboxypropyl)-L-lysine:NAD+ oxidoreductase (L-lysine-forming), EC 1.5.1.7
   H2O + L-saccharopine + NAD(+) ⇌ H(+) + NADH(2-) + 2-oxoglutarate + L-lysinium(1+)  (intracellular)
   Genes: LKRSDH
   KEGG R00715

Subsystem: Lysine biosynthesis